Curcumin Degradation (SMP0463379, PW482386)

Organism: Bacteroides sp. 1_1_14
Category: Metabolite Pathway / Metabolic
Propagated by homology from SMP0001910

Genes in the diagram:
HMPREF9007_04239

Compounds and other labels in the diagram:
Curcumin; Dihydrocurcumin; Hydrogen Ion; NADP; NADPH; Tetrahydrocurcumin

Summary:
Curcumin is metabolized by being reduced through a NADPH dependent curcumin reductase resulting in a dihydrocurcumin. This compound is then reduced again through a NADPH-dependent dihydrocurcumin reductase resulting in a tetrahydrocurcumin. It is not know yet how this compound enters E.coli